Ribosome 30S subunit in Boudabousia tangfeifanii VUL4 3

Genome GCF_001856685.1 (Actinomycetota); 20 of 21 orthologous groups present.

- RpsA, Ribosomal protein S1 (COG0539): BK816_RS04110 (WP_071164044.1, 489 aa)
- RpsB, Ribosomal protein S2 (COG0052): BK816_RS05270 (WP_071164241.1, 295 aa)
- RpsC, Ribosomal protein S3 (COG0092): BK816_RS02080 (WP_071163698.1, 262 aa)
- RpsD, Ribosomal protein S4 or related protein (COG0522): BK816_RS04275 (WP_071164074.1, 207 aa)
- RpsE, Ribosomal protein S5 (COG0098): BK816_RS02130 (WP_071163708.1, 229 aa)
- RpsF, Ribosomal protein S6 (COG0360): BK816_RS08900 (WP_071164838.1, 96 aa)
- RpsG, Ribosomal protein S7 (COG0049): BK816_RS02030 (WP_071163688.1, 156 aa)
- RpsH, Ribosomal protein S8 (COG0096): BK816_RS02115 (WP_071163705.1, 132 aa)
- RpsI, Ribosomal protein S9 (COG0103): BK816_RS02200 (WP_071163722.1, 162 aa)
- RpsJ, Ribosomal protein S10 (COG0051): BK816_RS02045 (WP_071163691.1, 102 aa)
- RpsK, Ribosomal protein S11 (COG0100): BK816_RS02170 (WP_071163716.1, 134 aa)
- RpsL, Ribosomal protein S12 (COG0048): BK816_RS02025 (WP_071163687.1, 124 aa)
- RpsM, Ribosomal protein S13 (COG0099): BK816_RS02165 (WP_071163715.1, 122 aa)
- RpsN, Ribosomal protein S14 (COG0199): BK816_RS09070 (WP_073708611.1, 61 aa)
- RpsO, Ribosomal protein S15P/S13E (COG0184): BK816_RS05880 (WP_071164343.1, 89 aa)
- RpsP, Ribosomal protein S16 (COG0228): BK816_RS03860 (WP_071164004.1, 165 aa)
- RpsQ, Ribosomal protein S17 (COG0186): BK816_RS02095 (WP_071163701.1, 90 aa)
- RpsR, Ribosomal protein S18 (COG0238): BK816_RS08910 (WP_071164840.1, 80 aa)
- RpsS, Ribosomal protein S19 (COG0185): BK816_RS02070 (WP_071163696.1, 93 aa)
- RpsT, Ribosomal protein S20 (COG0268): BK816_RS06160 (WP_071164391.1, 86 aa)
Not found in this genome: RpsU (COG0828)
